L-arabinose degradation via L-arabinitol in Aspergillus minisclerotigenes

Class: Carbohydrate degradation. Proteins placed by automatic annotation (unreviewed entries).

Sub-pathway: D-xylulose 5-phosphate from L-arabinose (fungal route)
Step 4 of 5: D-xylulose reductase (EC 1.1.1.9). Genes: BDV30DRAFT_67004 (A0A5N6INF6), BDV30DRAFT_238006 (A0A5N6J5U8), BDV30DRAFT_226160 (A0A5N6J5V9), BDV30DRAFT_248022 (A0A5N6J7Y3), BDV30DRAFT_209655 (A0A5N6J8D0), BDV30DRAFT_205501 (A0A5N6JDA5), BDV30DRAFT_235043 (A0A5N6JEE5)
  xylitol + NAD(+) = D-xylulose + NADH + H(+) [RHEA:20433]

Not placed at a step:
Other members. Genes: BDV30DRAFT_207674 (A0A5N6JBD3)
